L-phenylalanine biosynthesis in Cognatishimia maritima

Class: Amino-acid biosynthesis. Proteins placed by automatic annotation (unreviewed entries).

Sub-pathway: phenylpyruvate from prephenate
Step 1 of 1: prephenate dehydratase (EC 4.2.1.51). Genes: SAMN04488044_2215 (A0A1M5RJ11)
  prephenate + H(+) = 3-phenylpyruvate + CO2 + H2O [RHEA:21648]
